# Base excision repair - Nitrosarchaeum sp. AC2
KEGG pathway nic03410
Organism: Nitrosarchaeum sp. AC2 (Prokaryotes > Archaea > Nitrososphaerota > Nitrosarchaeum)
Derived from the reference map by orthology, which does not show that the pathway is active here.
Class: Genetic Information Processing > Replication and repair

Base excision repair (BER) is the predominant DNA damage repair pathway for the processing of small base lesions, derived from oxidation and alkylation damages. BER is normally defined as DNA repair initiated by lesion-specific DNA glycosylases and completed by either of the two sub-pathways: short-patch BER where only one nucleotide is replaced and long-patch BER where 2-13 nucleotides are replaced. Each sub-pathway of BER relies on the formation of protein complexes that assemble at the site of the DNA lesion and facilitate repair in a coordinated fashion. This process of complex formation appears to provide an increase in specificity and efficiency to the BER pathway, thereby facilitating the maintenance of genome integrity by preventing the accumulation of highly toxic repair intermediates.

## Genes
* DSQ20_08980: DNA repair protein [K03660; EC 3.2.2.-, 4.2.99.18]
* DSQ20_00315: DNA lyase [K10773; EC 3.2.2.-, 4.2.99.18]
* DSQ20_06670: DNA-3-methyladenine glycosylase [K03652; EC 3.2.2.21]
* pcn (DSQ20_09960): proliferating cell nuclear antigen (pcna) [K04802]
* DSQ20_06540: ATP-dependent DNA ligase [K10747; EC 6.5.1.1, 6.5.1.6, 6.5.1.7]
* DSQ20_03130: DNA-3-methyladenine glycosylase I [K01246; EC 3.2.2.20]
* DSQ20_05745: hypothetical protein [K03649; EC 3.2.2.28]
* DSQ20_06665: uracil-DNA glycosylase [K21929; EC 3.2.2.27]
* DSQ20_00390: endonuclease [K01151; EC 3.1.21.2]
* DSQ20_08810: single-stranded DNA exonuclease RecJ [K07462; EC 3.1.-.-]
